Clusters of the STRING functional association network
Organism: Aspergillus nidulans FGSC A4

Mixed, incl. Regulation of sulfite transport, and Tricalbin, C2B domain: ANIA_03769, ANIA_11093, ANIA_10659, ANIA_01406, ANIA_03075, ANIA_06856, ANIA_06274, ANIA_05624, ANIA_03627, ANIA_03366, ANIA_01824, ANIA_01536, ANIA_00568
Mixed, incl. Regulation of sulfite transport, and Tricalbin, C2B domain: ANIA_03769, ANIA_11093, ANIA_06274, ANIA_05624, ANIA_03627, ANIA_03366
Mixed, incl. Regulation of sulfite transport, and DNA binding domain with preference for A/T rich regions: ANIA_10659, ANIA_01406, ANIA_03075, ANIA_01824, ANIA_01536
Endoplasmic reticulum tubular network organization, and Nuclear membrane: ANIA_04417, ANIA_11123, ANIA_05404, ANIA_03454, ANIA_00162, ANIA_08809, ANIA_07182, ANIA_06868, ANIA_06689, ANIA_06602, ANIA_03910, ANIA_03545, ANIA_03190, ANIA_02393, yop1, ANIA_02250, sey1
Mixed, incl. Endoplasmic reticulum tubular network organization, and Spindle pole body anchor activity: ANIA_04417, ANIA_11123, ANIA_05404, ANIA_03454, ANIA_08809, ANIA_07182, ANIA_06689, ANIA_03190, yop1, sey1
Mixed, incl. Spindle pole body anchor activity, and Nuclear envelope organization: ANIA_04417, ANIA_11123, ANIA_03454, ANIA_08809, ANIA_07182
Endoplasmic reticulum tubular network organization, and Endoplasmic reticulum inheritance: ANIA_05404, ANIA_06689, ANIA_03190, yop1, sey1
Mixed, incl. Telomere localization, and Retinol metabolic process: ANIA_00162, ANIA_06868, ANIA_06602, ANIA_03910, ANIA_03545, ANIA_02393, ANIA_02250
Glycerophospholipid metabolism, and O-acyltransferase activity: ANIA_06712, ANIA_11072, ANIA_04208, ANIA_04303, ANIA_11126, ANIA_10593, ANIA_10701, ANIA_10413, PSD2, ANIA_11161, ANIA_01396, choC, ANIA_01357, ANIA_00484, ANIA_10156, ANIA_00351, ANIA_00929, ANIA_06139, ANIA_05028, ppoA, ANIA_09106, ANIA_08546, ANIA_07832, ANIA_07792, ANIA_07691, ANIA_07334, ANIA_06792, ANIA_06530, ANIA_06445, ANIA_06433, ANIA_06345, ANIA_06211, ANIA_06159, ANIA_05914, ANIA_05599, ANIA_05379, ANIA_05159, ANIA_04992, ANIA_04778, ANIA_04154, ANIA_04089, ANIA_03636, ANIA_03177, nte1, ANIA_02336, ANIA_02305, choA, ANIA_02124, ANIA_01713, ANIA_01675, ANIA_01671, ANIA_01430, ANIA_01292, PSD1, ANIA_00802, ANIA_00206, ANIA_00137, ANIA_00034
Glycerophospholipid metabolism, and O-acyltransferase activity: ANIA_06712, ANIA_11072, ANIA_04208, ANIA_11126, ANIA_10593, ANIA_10701, ANIA_10413, PSD2, ANIA_11161, ANIA_01396, choC, ANIA_00351, ANIA_06139, ANIA_05028, ppoA, ANIA_09106, ANIA_08546, ANIA_07832, ANIA_07691, ANIA_07334, ANIA_06792, ANIA_06530, ANIA_06445, ANIA_06433, ANIA_06345, ANIA_06211, ANIA_06159, ANIA_05914, ANIA_05599, ANIA_05379, ANIA_05159, ANIA_04992, ANIA_04778, ANIA_04154, ANIA_04089, ANIA_03636, ANIA_03177, ANIA_02336, ANIA_02305, choA, ANIA_02124, ANIA_01713, ANIA_01671, ANIA_01430, ANIA_01292, PSD1, ANIA_00802, ANIA_00206, ANIA_00034
Ether lipid metabolism, and Phospholipid metabolism: ANIA_06712, ANIA_10701, ANIA_10413, PSD2, ANIA_11161, choC, ANIA_05028, ppoA, ANIA_08546, ANIA_07832, ANIA_07691, ANIA_07334, ANIA_06445, ANIA_06211, ANIA_05914, ANIA_05159, ANIA_04778, ANIA_04154, ANIA_03636, ANIA_03177, ANIA_02336, choA, ANIA_01713, ANIA_01430, PSD1, ANIA_00802
Glycerophospholipid metabolism: ANIA_06712, ANIA_10701, ANIA_10413, PSD2, ANIA_11161, choC, ANIA_08546, ANIA_07691, ANIA_07334, ANIA_04778, ANIA_03636, ANIA_03177, ANIA_02336, choA, PSD1, ANIA_00802
Phosphoesterase, and Phospholipase D family: ANIA_10413, ANIA_08546, ANIA_07691, ANIA_07334, ANIA_03636, ANIA_03177, ANIA_02336, ANIA_00802
Phosphatidylserine decarboxylase, and CDP-alcohol phosphatidyltransferase: ANIA_10701, PSD2, ANIA_11161, ANIA_04778, PSD1
Linoleic acid metabolism, and Platelet-activating factor acetylhydrolase, isoform II: ANIA_05028, ppoA, ANIA_06211, ANIA_05159, ANIA_04154, ANIA_01713
Mixed, incl. Acylglycerol O-acyltransferase activity, and Lysosphingolipid and LPA receptors: ANIA_11072, ANIA_04208, ANIA_11126, ANIA_10593, ANIA_01396, ANIA_00351, ANIA_06139, ANIA_09106, ANIA_06792, ANIA_06530, ANIA_06433, ANIA_06345, ANIA_06159, ANIA_05599, ANIA_05379, ANIA_04992, ANIA_04089, ANIA_02305, ANIA_02124, ANIA_01671, ANIA_01292, ANIA_00206, ANIA_00034
Mixed, incl. Phosphate acyltransferases, and glycerol-3-phosphate dehydrogenase complex: ANIA_11126, ANIA_10593, ANIA_01396, ANIA_00351, ANIA_06139, ANIA_06792, ANIA_06530, ANIA_06345, ANIA_05599, ANIA_05379, ANIA_04089, ANIA_02305, ANIA_00206, ANIA_00034
1-acylglycerol-3-phosphate O-acyltransferase activity, and Glycerone-phosphate O-acyltransferase activity: ANIA_06139, ANIA_06530, ANIA_06345, ANIA_05599, ANIA_05379
Phospholipid/glycerol acyltransferase, and START-like domain superfamily: ANIA_11126, ANIA_10593, ANIA_04089, ANIA_02305, ANIA_00206
Lysosphingolipid and LPA receptors, and HDL remodeling: ANIA_09106, ANIA_06159, ANIA_04992, ANIA_02124, ANIA_01671
Hydrolysis of LPE, and Glycerophosphodiester phosphodiesterase domain: ANIA_00484, ANIA_07792, nte1, ANIA_01675, ANIA_00137
Cardiolipin metabolic process, and Inositol phosphate metabolism: ANIA_05985, ANIA_10622, ANIA_07625, ANIA_10983, ANIA_05166, ANIA_10347, ANIA_02261, qutG, ANIA_06580, ANIA_06375, ANIA_05984, ANIA_05425, ANIA_04549, ANIA_04295, ANIA_04046, ANIA_02378, ANIA_02008, ANIA_00913, ANIA_00716
Cardiolipin metabolic process, and Phosphatidic acid transfer activity: ANIA_10622, ANIA_10983, ANIA_05166, ANIA_10347, ANIA_02261, ANIA_06580, ANIA_06375, ANIA_04295, ANIA_04046, ANIA_02008, ANIA_00913, ANIA_00716
Synthesis of PG, and CDP-alcohol phosphatidyltransferase: ANIA_05166, ANIA_02261, ANIA_06580, ANIA_02008, ANIA_00913
Inositol metabolic process, and Oxidoreductase family, C-terminal alpha/beta domain: ANIA_05985, ANIA_07625, qutG, ANIA_05984, ANIA_05425, ANIA_04549, ANIA_02378
Mixed, incl. Water channel activity, and RHOD GTPase cycle: ANIA_03915, ANIA_11098, ANIA_06985, ANIA_07376, ANIA_10902, ANIA_11073, ANIA_02822, ANIA_02122, ANIA_10191, ANIA_10219, ANIA_01568, ANIA_10226, ANIA_11314, ANIA_09373, ANIA_09516, ANIA_01216, adi1, cyp3, ANIA_08554, ANIA_08496, ANIA_08103, ANIA_07990, ANIA_07917, ANIA_07618, ANIA_06096, ANIA_05986, ANIA_05589, ANIA_05394, ANIA_05007, ANIA_04605, ANIA_04363, mri1, ANIA_03916, mde1, ANIA_02957, ANIA_02556, ANIA_00859, ANIA_00830, ANIA_00492
Mixed, incl. Water channel activity, and Carbohydrate kinase, FGGY: ANIA_03915, ANIA_06985, ANIA_10902, ANIA_11073, ANIA_02822, ANIA_10191, ANIA_10219, ANIA_01568, ANIA_11314, ANIA_01216, ANIA_08554, ANIA_07990, ANIA_07917, ANIA_07618, ANIA_06096, ANIA_05986, ANIA_05589, ANIA_04363, ANIA_03916, ANIA_02957, ANIA_02556, ANIA_00859, ANIA_00830
Water channel activity, and Carbohydrate kinase, FGGY: ANIA_03915, ANIA_06985, ANIA_10902, ANIA_02822, ANIA_10191, ANIA_10219, ANIA_01568, ANIA_01216, ANIA_07917, ANIA_07618, ANIA_06096, ANIA_05986, ANIA_05589, ANIA_04363, ANIA_03916, ANIA_00859, ANIA_00830
Water channel activity, and D-ribulokinase activity: ANIA_03915, ANIA_06985, ANIA_10902, ANIA_02822, ANIA_10191, ANIA_10219, ANIA_01568, ANIA_07917, ANIA_07618, ANIA_04363, ANIA_00859, ANIA_00830
Water channel activity, and Bromodomain: ANIA_03915, ANIA_10902, ANIA_02822, ANIA_10191, ANIA_10219, ANIA_01568, ANIA_00830
Glycerol kinase, and D-xylose:NADP reductase activity: ANIA_01216, ANIA_06096, ANIA_05986, ANIA_05589, ANIA_03916
Mixed, incl. Class II aldolase/adducin N-terminal, and Methionine salvage pathway: ANIA_11098, ANIA_07376, ANIA_02122, ANIA_10226, ANIA_09373, ANIA_09516, adi1, cyp3, ANIA_08496, ANIA_08103, ANIA_05394, ANIA_05007, ANIA_04605, mri1, mde1, ANIA_00492
Amino acid salvage, and Class II aldolase/adducin N-terminal: ANIA_02122, ANIA_10226, ANIA_09516, adi1, cyp3, ANIA_05394, ANIA_05007, ANIA_04605, mri1, mde1
Amino acid salvage: adi1, cyp3, ANIA_05394, mri1, mde1
Mixed, incl. Membrane transport protein, and Polysaccharide lyase: ANIA_06293, ANIA_11122, ANIA_01715, ANIA_00930, ANIA_08219, ANIA_08018, ANIA_07849, ANIA_07416, ANIA_03552, ANIA_00710, ANIA_00605
Mixed, incl. Membrane transport protein, and Mannose-6-phosphate isomerase: ANIA_06293, ANIA_01715, ANIA_00930, ANIA_08219, ANIA_08018, ANIA_00710
Mixed, incl. Synthesis of very long-chain fatty acyl-CoAs, and FAD-linked oxidase-like, C-terminal: ANIA_11495, ANIA_11045, ANIA_07190, ANIA_05524, ANIA_09066, ANIA_03293, ANIA_02835, ANIA_02571, ANIA_01037, ANIA_09074, ANIA_09013, ANIA_08117, ANIA_07982, ANIA_07905, ANIA_07638, ANIA_07204, ANIA_07070, ANIA_07068, ANIA_06731, ANIA_06435, ANIA_06135, AN5861, ANIA_05000, ANIA_04562, ANIA_04135, ANIA_03993, ANIA_03565, ANIA_03484, ANIA_03475, ANIA_02696, ANIA_02694, ANIA_02192, ANIA_01968, ANIA_01672, ANIA_01642, ANIA_00981, ANIA_00836
Synthesis of very long-chain fatty acyl-CoAs, and Fatty acid desaturase: ANIA_03293, ANIA_01037, ANIA_09074, ANIA_08117, ANIA_07905, ANIA_07204, ANIA_06731, ANIA_06435, ANIA_06135, AN5861, ANIA_05000, ANIA_04562, ANIA_04135, ANIA_03993, ANIA_03484, ANIA_03475, ANIA_02694, ANIA_01968, ANIA_00981
Fatty acid elongation, and Acyl-CoA desaturase: ANIA_08117, ANIA_06731, ANIA_06435, AN5861, ANIA_05000, ANIA_04135, ANIA_01968
Androgen biosynthesis, and Synthesis of very long-chain fatty acyl-CoAs: ANIA_03293, ANIA_04562, ANIA_03993, ANIA_03484, ANIA_03475, ANIA_02694
